XMP biosynthesis via de novo pathway in [Actinomadura] parvosata subsp. kistnae

Class: Purine metabolism. Proteins placed by automatic annotation (unreviewed entries).

Sub-pathway: XMP from IMP
Step 1 of 1: IMP dehydrogenase (EC 1.1.1.205). Genes: guaB (BKM31_40285, A0A1V0A9N6)
  IMP + NAD(+) + H2O = XMP + NADH + H(+) [RHEA:11708]
